Tetrahydrofolate biosynthesis in Pseudoroseomonas cervicalis ATCC 49957

Class: Cofactor biosynthesis. Proteins placed by automatic annotation (unreviewed entries).

Sub-pathway: 7,8-dihydrofolate from 2-amino-4-hydroxy-6-hydroxymethyl-7,8-dihydropteridine diphosphate and 4-aminobenzoate
Step 2 of 2: tetrahydrofolate synthase (EC 6.3.2.17). Genes: folC (HMPREF0731_1476, D5RK66)
  (6S)-5,6,7,8-tetrahydrofolyl-(gamma-L-Glu)(n) + L-glutamate + ATP = (6S)-5,6,7,8-tetrahydrofolyl-(gamma-L-Glu)(n+1) + ADP + phosphate + H(+) [RHEA:10580]

Not placed at a step:
Other members. Genes: folK (HMPREF0731_3568, D5RR56)
